A KEGG organism pathway
Organism: Mycoplasmopsis glycophila (Prokaryotes > Bacteria > Mycoplasmatota > Mycoplasmopsis)
Derived from the reference map by orthology, which does not show that the pathway is active here.

[Reaction sequence 1 (genes listed for only part of it)]
Step 1: Tetrahydrofolate <=> 5,10-Methylenetetrahydrofolate. 5,10-Methylenetetrahydrofolate + Glycine + H2O <=> Tetrahydrofolate + L-Serine (R00945, EC 2.1.2.1). Catalysed by glycine hydroxymethyltransferase: MCYN0465 (NCTC10194_00549).
Step 2: 5,10-Methylenetetrahydrofolate <=> 5,10-Methenyltetrahydrofolate. 5,10-Methylenetetrahydrofolate + NADP+ <=> 5,10-Methenyltetrahydrofolate + NADPH (R01220, EC 1.5.1.5). Catalysed by methylenetetrahydrofolate dehydrogenase (NADP+) / methenyltetrahydrofolate cyclohydrolase: folD (NCTC10194_00134).
Step 3: 5,10-Methenyltetrahydrofolate <=> 10-Formyltetrahydrofolate. 5,10-Methenyltetrahydrofolate + H2O <=> 10-Formyltetrahydrofolate + H+ (R01655, EC 3.5.4.9). Catalysed by methylenetetrahydrofolate dehydrogenase (NADP+) / methenyltetrahydrofolate cyclohydrolase: folD.
Step 4: 10-Formyltetrahydrofolate <=> Tetrahydrofolate. Reaction R00943. No gene is listed for this step.

[Further reactions]
  Dihydrofolate <=> Tetrahydrofolate. Tetrahydrofolate + NAD+ <=> Dihydrofolate + NADH + H+ (R00936, EC 1.5.1.3). Catalysed by dihydrofolate reductase: folA (NCTC10194_00491).
  Dihydrofolate <=> Tetrahydrofolate. Tetrahydrofolate + NADP+ <=> Dihydrofolate + NADPH + H+ (R00939, EC 1.5.1.3). Catalysed by dihydrofolate reductase: folA.
  10-Formyltetrahydrofolate => Tetrahydrofolate. L-Methionyl-tRNA + 10-Formyltetrahydrofolate <=> Tetrahydrofolate + N-Formylmethionyl-tRNA (R03940, EC 2.1.2.9). Catalysed by methionyl-tRNA formyltransferase: MCYN0480 (NCTC10194_00618).
  Folate => Tetrahydrofolate. Tetrahydrofolate + 2 NAD+ <=> Folate + 2 NADH + 2 H+ (R00937, EC 1.5.1.3). Catalysed by dihydrofolate reductase: folA.
  Folate => Tetrahydrofolate. Tetrahydrofolate + 2 NADP+ <=> Folate + 2 NADPH + 2 H+ (R00940, EC 1.5.1.3). Catalysed by dihydrofolate reductase: folA.
  Folate <=> Dihydrofolate. Dihydrofolate + NAD+ <=> Folate + NADH + H+ (R02235, EC 1.5.1.3). Catalysed by dihydrofolate reductase: folA.
  Folate <=> Dihydrofolate. Dihydrofolate + NADP+ <=> Folate + NADPH + H+ (R02236, EC 1.5.1.3). Catalysed by dihydrofolate reductase: folA.

The pathway described above: One carbon pool by folate - Mycoplasmopsis glycophila
KEGG pathway mgly00670
Class: Metabolism > Metabolism of cofactors and vitamins
